# Vibrio cholerae infection - Phascolarctos cinereus (koala)
KEGG pathway pcw05110
Organism: Phascolarctos cinereus (koala) (Eukaryotes > Animals > Mammals > other Metatheria)
The steps and any description are KEGG's general ones. This genome's genes are matched to them by orthology.
Class: Human Diseases > Infectious disease: bacterial

Interactions and regulation (reference wiring, genes placed by orthology)
  Key: -> activation, -| inhibition, => induced expression, =| repressed expression, --- binding, -+- dissociation, ..> indirect effect, -/- lost interaction, ... state change.
  ATP6V1A group (ATP6V1A, ATP6V1B2, ATP6V1B1, ATP6V1C1, ATP6V1C2, ATP6V1D, ATP6V1E1, ATP6V1F, ATP6V1G3, ATP6V1G2, ATP6V1G1, ATP6V0E1, ATP6V0E2, TCIRG1, ATP6V0A2, ATP6V0A1, ATP6V0A4, ATP6V0D2, ATP6V0D1, ATP6V1H, ATP6AP1, ATP6V0C, ATP6V0B, 110207206 [ATPeV0C], 110212359 [ATPeV0C], 110222488 [ATPeV0C]) -> H+ (phosphorylation)
  GNAS -> ADCY3/ADCY9
  KCNQ1 -> Potassium cation (phosphorylation)
  KCNQ1 -> PRKACB/PRKACA/110199822 [PKA]; SLC12A2; ADCY3/ADCY9 (phosphorylation) via 3',5'-Cyclic AMP
  PRKACB/PRKACA/110199822 [PKA] -> ADCY3/ADCY9 (phosphorylation) via 3',5'-Cyclic AMP
  PRKACB/PRKACA/110199822 [PKA] -> CFTR (phosphorylation)
  CFTR -> Cl- (phosphorylation)
  SLC12A2 -> Potassium cation; Sodium cation; Cl- (phosphorylation)
  SLC12A2 -> PRKACB/PRKACA/110199822 [PKA]; ADCY3/ADCY9 (phosphorylation) via 3',5'-Cyclic AMP
  PRKCA -> PLCG1/PLCG2 (phosphorylation) via Diacylglycerol
  PRKCA -> ACTG1 group (ACTG1, ACTB, 110205635 [ACTB_G1], 110214034 [ACTB_G1]) (phosphorylation)

Genes
  PLCG1 (110216705): 1-phosphatidylinositol 4,5-bisphosphate phosphodiesterase gamma-1 isoform X1 [K01116; EC 3.1.4.11]
  ATP6V1H (110221361): V-type proton ATPase subunit H isoform X1 [K02144]
  ATP6V1A (110222274): LOW QUALITY PROTEIN: V-type proton ATPase catalytic subunit A [K02145; EC 7.1.2.2]
  ATP6V0D2 (110196741): V-type proton ATPase subunit d 2 isoform X1 [K02146]
  ATP6V0D1 (110210409): V-type proton ATPase subunit d 1 [K02146]
  ATP6V1B2 (110196393): V-type proton ATPase subunit B, brain isoform [K02147]
  ATP6V1B1 (110218379): V-type proton ATPase subunit B, kidney isoform [K02147]
  ATP6V1C1 (110196447): V-type proton ATPase subunit C 1 [K02148]
  ATP6V1C2 (110212619): LOW QUALITY PROTEIN: V-type proton ATPase subunit C 2 [K02148]
  ATP6V1D (110220600): V-type proton ATPase subunit D [K02149]
  ATP6V1E1 (110218717): V-type proton ATPase subunit E 1 [K02150]
  ATP6V1F (110219229): LOW QUALITY PROTEIN: V-type proton ATPase subunit F [K02151]
  ATP6V1G3 (110197695): V-type proton ATPase subunit G 3 [K02152]
  ATP6V1G2 (110199297): V-type proton ATPase subunit G 2 isoform X1 [K02152]
  ATP6V1G1 (110211372): V-type proton ATPase subunit G 1 [K02152]
  ATP6V0E1 (110196075): V-type proton ATPase subunit e 1 [K02153]
  ATP6V0E2 (110201968): V-type proton ATPase subunit e 2 [K02153]
  TCIRG1 (110195437): V-type proton ATPase 116 kDa subunit a [K02154]
  ATP6V0A2 (110196835): V-type proton ATPase 116 kDa subunit a [K02154]
  ATP6V0A1 (110198367): V-type proton ATPase 116 kDa subunit a isoform X1 [K02154]
  ATP6V0A4 (110216320): V-type proton ATPase 116 kDa subunit a [K02154]
  110207206: V-type H+-transporting ATPase 16kDa proteolipid subunit [K02155]
  110212359: V-type H+-transporting ATPase 16kDa proteolipid subunit [K02155]
  ATP6V0C (110221580): V-type proton ATPase 16 kDa proteolipid subunit [K02155]
  110222488: V-type H+-transporting ATPase 16kDa proteolipid subunit [K02155]
  PRKCA (110218307): protein kinase C alpha type [K02677; EC 2.7.11.13]
  ATP6V0B (110200235): V-type proton ATPase 21 kDa proteolipid subunit [K03661]
  ATP6AP1 (110200350): V-type proton ATPase subunit S1 [K03662]
  110199822: cAMP-dependent protein kinase catalytic subunit alpha [K04345; EC 2.7.11.11]
  PRKACB (110209926): cAMP-dependent protein kinase catalytic subunit beta [K04345; EC 2.7.11.11]
  PRKACA (110214178): cAMP-dependent protein kinase catalytic subunit alpha isoform X1 [K04345; EC 2.7.11.11]
  GNAS (110205152): guanine nucleotide-binding protein G(s) subunit alpha [K04632]
  KCNQ1 (110197121): potassium voltage-gated channel KQT-like subfamily member 1 [K04926]
  CFTR (110200665): cystic fibrosis transmembrane conductance regulator isoform X1 [K05031; EC 5.6.1.6]
  110205635: actin, cytoplasmic 1-like [K05692]
  110214034: LOW QUALITY PROTEIN: actin, cytoplasmic type 5-like [K05692]
  ACTG1 (110218220): actin, cytoplasmic 2 [K05692]
  ACTB (110223114): actin, cytoplasmic 1 [K05692]
  TJP1 (110192395): tight junction protein 1 [K05701]
  PLCG2 (110212621): 1-phosphatidylinositol 4,5-bisphosphate phosphodiesterase gamma-2 [K05859; EC 3.1.4.11]
  TJP2 (110218832): tight junction protein 2 [K06098]
  SEC61G (110204992): protein transport protein SEC61 subunit gamma and related proteins [K07342]
  ARF1 (110216974): ADP-ribosylation factor 1 [K07937]
  ADCY3 (110206523): LOW QUALITY PROTEIN: adenylate cyclase type 3 [K08043; EC 4.6.1.1]
  ADCY9 (110214660): LOW QUALITY PROTEIN: adenylate cyclase type 9 [K08049; EC 4.6.1.1]
  SEC61B (110214539): protein transport protein SEC61 subunit beta [K09481]
  PDIA4 (110201673): protein disulfide-isomerase A4 [K09582; EC 5.3.4.1]
  KDELR2 (110193491): ER lumen protein retaining receptor [K10949]
  KDELR3 (110205782): ER lumen protein retaining receptor [K10949]
  KDELR1 (110219851): ER lumen protein retaining receptor [K10949]
  SLC12A2 (110223814): solute carrier family 12 member 2 isoform X1 [K10951]
  SEC61A1 (110204938): protein transport protein SEC61 subunit alpha [K10956]
  SEC61A2 (110217362): protein transport protein SEC61 subunit alpha [K10956]
